Mismatch repair - Sorangium cellulosum So0157-2
KEGG pathway scu03430
Organism: Sorangium cellulosum So0157-2 (Prokaryotes > Bacteria > Myxococcota > Sorangium)
Derived from the reference map by orthology, which does not show that the pathway is active here.
Class: Genetic Information Processing > Replication and repair

[Genes]
- SCE1572_18885: DNA mismatch repair protein MutS [K03555]
- SCE1572_42365: hypothetical protein [K07456]
- SCE1572_30705: DNA mismatch repair protein [K07456]
- SCE1572_51425: hypothetical protein [K03572]
- SCE1572_18245: hypothetical protein [K03573]
- SCE1572_06245: hypothetical protein [K03657; EC 5.6.2.4]
- SCE1572_03860: hypothetical protein [K03657; EC 5.6.2.4]
- SCE1572_21365: ATPase AAA [K03657; EC 5.6.2.4]
- SCE1572_14875: hypothetical protein [K03601; EC 3.1.11.6]
- SCE1572_38430: hypothetical protein [K03602; EC 3.1.11.6]
- SCE1572_27330: hypothetical protein [K07462; EC 3.1.-.-]
- SCE1572_15710: single-stranded DNA-binding protein [K03111]
- SCE1572_46625: single-stranded DNA-binding protein [K03111]
- SCE1572_22570: hypothetical protein [K02337; EC 2.7.7.7]
- SCE1572_47485: hypothetical protein [K02338; EC 2.7.7.7]
- SCE1572_02195: hypothetical protein [K02343; EC 2.7.7.7]
- SCE1572_32515: hypothetical protein [K02340; EC 2.7.7.7]
- SCE1572_11120: hypothetical protein [K02341; EC 2.7.7.7]
- SCE1572_43800: hypothetical protein [K02342; EC 2.7.7.7]
- SCE1572_27220: DNA ligase [K01972; EC 6.5.1.2]
- SCE1572_17070: modification methylase [K06223; EC 2.1.1.72]
